Cell cycle organisation > DNA replication > preinitiation > DNA topoisomerase (TOP1)
Zoysia japonica ssp. nagirizaki, MapMan bin assignment (PLAZA 5.0)

Identifier: 13.2.1.5
Parent bin: Cell cycle organisation > DNA replication > preinitiation

Genes assigned to this bin (2):
- Zjn_sc00063.1.g02030.1.sm.mkhc
- Zjn_sc00071.1.g02240.1.sm.mkhc
